Organism: Capsicum annuum
Source: MapMan bin assignment (PLAZA 5.0)

Genes assigned to this bin (1):
- CAN.G890.19

MapMan bin: Protein modification > cysteine disulfide formation > chloroplast > thiol-disulfide oxidoreductase (LTO1)
Identifier: 18.12.2.1
Parent bin: Protein modification > cysteine disulfide formation > chloroplast
